Molybdopterin biosynthesis in Sulfuricella denitrificans skB26

Genome GCF_000297055.2 (Betaproteobacteria); 12 of 12 orthologous groups present.

- ModA, ABC-type molybdate transport system, periplasmic component (COG0725): SCD_RS05240 (WP_009206155.1, 251 aa)
- ModB, ABC-type molybdate transport system, permease component (COG4149): SCD_RS05235 (WP_041673337.1, 226 aa)
- ModC, ABC-type molybdate transport system, ATPase component (COG4148): SCD_RS05230 (WP_009206157.1, 358 aa)
- MoaA, GTP 3',8-cyclase MoaA (COG2896; EC 4.1.99.22): SCD_RS06400 (WP_009205927.1, 328 aa), SCD_RS15425 (WP_041674338.1, 323 aa)
- MoaC, Molybdenum cofactor biosynthesis enzyme MoaC (COG0315; EC 4.6.1.17): SCD_RS03960 (WP_009206415.1, 159 aa)
- MoaE, Molybdopterin synthase catalytic subunit MoaE (COG0314; EC 2.8.1.12): SCD_RS06305 (WP_009205946.1, 153 aa)
- MoaD, Molybdopterin synthase sulfur carrier subunit MoaD (COG1977; EC 2.8.1.12): SCD_RS00255 (WP_009207156.1, 82 aa), SCD_RS06310 (WP_009205945.1, 84 aa)
- MobA, Molybdopterin-guanine dinucleotide biosynthesis protein A (COG0746; EC 2.7.7.77): SCD_RS03440 (WP_021035766.1, 195 aa)
- MobB, Molybdopterin-guanine dinucleotide biosynthesis adapter protein (COG1763): SCD_RS06320 (WP_009205943.1, 167 aa)
- ThiF, Molybdopterin biosynthesis adenylyltransferase (COG0476; EC 2.7.7.80): SCD_RS00615 (WP_009207080.1, 482 aa), SCD_RS01280 (WP_198408606.1, 448 aa), SCD_RS13360 (WP_009207539.1, 251 aa), SCD_RS14875 (WP_009207234.1, 285 aa)
- MoeA, Molybdopterin Mo-transferase (COG0303; EC 2.10.1.1): SCD_RS06315 (WP_041673355.1, 407 aa)
- MoaB, Molybdopterin adenylyltransferase MoaB/MogA (COG0521; EC 2.7.7.75): SCD_RS04145 (WP_009206378.1, 186 aa)
